L-leucine biosynthesis in Candidatus Naiadarchaeum limnaeum

Class: Amino-acid biosynthesis. Proteins placed by automatic annotation (unreviewed entries).

Sub-pathway: L-leucine from 3-methyl-2-oxobutanoate
Step 2 of 4: 3-isopropylmalate dehydratase (EC 4.2.1.33). Genes: leuD (H1016_02455, A0A832X612), leuC (H1016_02460, A0A832XI78)
  (2R,3S)-3-isopropylmalate = (2S)-2-isopropylmalate [RHEA:32287]
